One subsystem of EMBL GEMs Croceicoccus marinus E4A9, a genome-scale metabolic model of Croceicoccus marinus E4A9: 6 reactions and 4 genes.
The model file names no subsystems; reactions are grouped by the subsystem or pathway that their identifiers have in BiGG, VMH, KEGG or MetaCyc, so a group may be only a fragment of its pathway.

reaction | equation | compartment | EC | gene rule | PMID
Acetyl CoA C acyltransferase  decanoyl CoA | Acetyl-CoA + Decanoyl CoA <=> 3-Oxododecanoyl-CoA + Coenzyme A | cytosol | 2.3.1.16 | WP_066845835.1 | -
Acetyl CoA C acyltransferase  dodecanoyl CoA | Acetyl-CoA + Dodecanoyl CoA n C120CoA <=> 3-Oxotetradecanoyl-CoA + Coenzyme A | cytosol | - | WP_066845835.1 | -
Acyl CoA dehydrogenase  2 methylbutnoyl CoA | O2 + 2 2-Methylbutanoyl-CoA => 2 H2O + 2 Trans-2-Methylbut-2-enoyl-CoA | cytosol | 1.3.99.2 | WP_066776051.1 | -
Acyl CoA dehydrogenase  decanoyl CoA | Nicotinamide adenine dinucleotide + Decanoyl CoA <=> Trans-Dec-2-enoyl-CoA + H+ + Nicotinamide adenine dinucleotide - reduced | cytosol | 1.1.1, 1.3.99.3 | WP_066776051.1 or WP_066844821.1 | -
Acyl CoA dehydrogenase  dodecanoyl CoA | Nicotinamide adenine dinucleotide + Dodecanoyl CoA n C120CoA <=> H+ + Nicotinamide adenine dinucleotide - reduced + Trans Dodec 2 enoyl CoA | cytosol | - | WP_066776051.1 or WP_066844821.1 | -
3 hydroxyacyl CoA dehydrogenase | Nicotinamide adenine dinucleotide + 3-Hydroxy-2-methylpropanoate => H+ + Nicotinamide adenine dinucleotide - reduced + S Methylmalonate semialdehyde | cytosol | - | WP_066845831.1 | -

Genes: WP_066845835.1, WP_066776051.1, WP_066844821.1, WP_066845831.1

Subsystem: Lipids